Protoporphyrin-IX biosynthesis in Flavobacterium psychrotolerans

Class: Porphyrin-containing compound metabolism. Proteins placed by automatic annotation (unreviewed entries).

Sub-pathway: 5-aminolevulinate from L-glutamyl-tRNA(Glu)
Step 1 of 2: glutamyl-tRNA reductase (EC 1.2.1.70). Genes: hemA (DB895_11895, A0A2U1JH30)
  (S)-4-amino-5-oxopentanoate + tRNA(Glu) + NADP(+) = L-glutamyl-tRNA(Glu) + NADPH + H(+) [RHEA:12344]
Step 2 of 2: glutamate-1-semialdehyde 2,1-aminomutase (EC 5.4.3.8). Genes: hemL (DB895_04880, A0A2U1JMK5)
  (S)-4-amino-5-oxopentanoate = 5-aminolevulinate [RHEA:14265]

Sub-pathway: coproporphyrinogen-III from 5-aminolevulinate
Step 1 of 4: porphobilinogen synthase (EC 4.2.1.24). Genes: DB895_10635 (A0A2U1JHD7)
  2 5-aminolevulinate = porphobilinogen + 2 H2O + H(+) [RHEA:24064]
Step 4 of 4: uroporphyrinogen decarboxylase (EC 4.1.1.37). Genes: hemE (DB895_11880, A0A2U1JGQ7)
  uroporphyrinogen III + 4 H(+) = coproporphyrinogen III + 4 CO2 [RHEA:19865]

Sub-pathway: protoporphyrinogen-IX from coproporphyrinogen-III (AdoMet route)
Step 1 of 1: coproporphyrinogen dehydrogenase (EC 1.3.98.3). Genes: hemN (DB895_04215, A0A2U1JMA8)
  coproporphyrinogen III + 2 S-adenosyl-L-methionine = protoporphyrinogen IX + 2 5'-deoxyadenosine + 2 L-methionine + 2 CO2 [RHEA:15425]

Sub-pathway: protoporphyrin-IX from protoporphyrinogen-IX
Step 1 of 1. Genes: DB895_11910 (A0A2U1JHH9)
  protoporphyrinogen IX + 3 A = protoporphyrin IX + 3 AH2 [RHEA:62000]
